# Naphthalene degradation - Weissella viridescens
KEGG pathway wvr00626
Organism: Weissella viridescens (Prokaryotes > Bacteria > Bacilli > Weissella)
Genes are placed on KEGG's reference pathway by orthology. The organism may not use every step.
Class: Metabolism > Xenobiotics biodegradation and metabolism

## Reactions
- 1-Hydroxymethylnaphthalene => 1-Naphthaldehyde. 1-Hydroxymethylnaphthalene + NAD+ <=> 1-Naphthaldehyde + NADH + H+ (R06917, EC 1.1.1.1). Catalysed by acetaldehyde dehydrogenase / alcohol dehydrogenase: adhE (IE337_00520); alcohol dehydrogenase, propanol-preferring: adhP (IE337_07260).
- (2-Naphthyl)methanol => 2-Naphthaldehyde. (2-Naphthyl)methanol + NAD+ <=> 2-Naphthaldehyde + NADH + H+ (R06927, EC 1.1.1.1). Catalysed by acetaldehyde dehydrogenase / alcohol dehydrogenase: adhE; alcohol dehydrogenase, propanol-preferring: adhP.
